Organism: Kosakonia oryziphila. Proteins placed by automatic annotation (unreviewed entries).

Member: glucuronate isomerase (EC 5.3.1.12). Genes: uxaC (GA0061070_101182, A0A1C4CHL2)
  D-glucuronate = D-fructuronate [RHEA:13049]
  aldehydo-D-galacturonate = keto-D-tagaturonate [RHEA:27702]
Member: tagaturonate reductase (EC 1.1.1.58). Genes: uxaB (GA0061070_101216, A0A1C4CMA8)
  D-altronate + NAD(+) = keto-D-tagaturonate + NADH + H(+) [RHEA:17813]
Member: mannonate dehydratase (EC 4.2.1.8). Genes: uxuA (GA0061070_100454, A0A1C4ABU7), uxuA (GA0061070_105615, A0A1C4G939)
  D-mannonate = 2-dehydro-3-deoxy-D-gluconate + H2O [RHEA:20097]

Pathway: pentose and glucuronate interconversion (carbohydrate metabolism) in Kosakonia oryziphila.
